Organism: Nonlabens arenilitoris. Proteins placed by automatic annotation (unreviewed entries).

Other members. Genes: BST92_08495 (A0A2S7UAJ6)

Pathway: dimethylallyl diphosphate biosynthesis (isoprenoid biosynthesis) in Nonlabens arenilitoris.
